One subsystem of fwgem Scytosiphon promiscuus MALE, a genome-scale metabolic model of Scytosiphon promiscuus: 9 reactions and 39 genes.

1. Ethanol:NAD+ oxidoreductase
   ethanol + NAD+ ⇌ acetaldehyde + NADH + H+  (cytosol)
   Genes: (S_promiscuus_M_contig27_8060_1) or (S_promiscuus_M_contig77_17783_1) or (S_promiscuus_M_contig21_6269_1) or (S_promiscuus_M_contig21_6257_1) or (S_promiscuus_M_contig14_2751_1) or (S_promiscuus_M_contig21_5998_1 and S_promiscuus_M_contig21_5997_1 and S_promiscuus_M_contig49_14225_1 and S_promiscuus_M_contig49_14229_1) or (S_promiscuus_M_contig21_6269_1 and S_promiscuus_M_contig21_6257_1) or (S_promiscuus_M_contig23_6694_1)

2. (R)-Lactate:NAD+ oxidoreductase
   (R)-lactate + NAD+ ⇌ pyruvate + NADH + H+  (cytosol)
   Genes: (S_promiscuus_M_contig77_17776_1) or (S_promiscuus_M_contig9_18986_1 and S_promiscuus_M_contig9_18987_1)

3. (S)-Malate hydro-lyase
   (S)-malate ⇌ fumarate + H2O  (cytosol)
   Genes: (S_promiscuus_M_contig38_11667_1) or (S_promiscuus_M_contig25_7279_1) or (S_promiscuus_M_contig49_14146_1) or (S_promiscuus_M_contig3_9475_1) or (S_promiscuus_M_contig25_7280_1) or (S_promiscuus_M_contig107_1333_1) or (S_promiscuus_M_contig25_7277_1) or (S_promiscuus_M_contig107_1329_1) or (S_promiscuus_M_contig25_7276_1)

4. FRD
   a menaquinol + fumarate ⇌ a menaquinone + succinate  (cytosol)
   Genes: (S_promiscuus_M_contig60_16627_1) or (S_promiscuus_M_contig26_7677_1) or (S_promiscuus_M_contig19_4366_1) or (S_promiscuus_M_contig20_5968_1)

5. IDH (ambiguous)
   D-threo-isocitrate + NADP+ ⇌ 2-oxoglutarate + CO2 + NADPH  (cytosol)
   Genes: S_promiscuus_M_contig10_1212_1

6. (S)-malate:NAD+ oxidoreductase
   (S)-malate + NAD+ ⇌ oxaloacetate + NADH + H+  (cytosol)
   Genes: (S_promiscuus_M_contig7_17443_1) or (S_promiscuus_M_contig7_17309_1) or (S_promiscuus_M_contig9_19115_1) or (S_promiscuus_M_contig17_3836_1) or (S_promiscuus_M_contig9_18647_1)

7. Citrate oxaloacetate-lyase ((pro-3S)-CH2COO- -> acetyl-CoA)
   acetyl-CoA + H2O + oxaloacetate → citrate + CoA + H+  (cytosol)
   Genes: S_promiscuus_M_contig2_5413_1

8. PEP carboxylase
   phosphoenolpyruvate + hydrogencarbonate → phosphate + oxaloacetate  (cytosol)
   Genes: (S_promiscuus_M_contig48_14078_1) or (S_promiscuus_M_contig7_17017_1)

9. ATP:pyruvate O2-phosphotransferase
   H+ + phosphoenolpyruvate + ADP → pyruvate + ATP  (cytosol)
   Genes: (S_promiscuus_M_contig14_2867_1) or (S_promiscuus_M_contig5_14930_1) or (S_promiscuus_M_contig3_9101_1) or (S_promiscuus_M_contig42_13280_1)

Genes: S_promiscuus_M_contig27_8060_1, S_promiscuus_M_contig77_17783_1, S_promiscuus_M_contig21_6269_1, S_promiscuus_M_contig21_6257_1, S_promiscuus_M_contig14_2751_1, S_promiscuus_M_contig21_5998_1, S_promiscuus_M_contig21_5997_1, S_promiscuus_M_contig49_14225_1, S_promiscuus_M_contig49_14229_1, S_promiscuus_M_contig23_6694_1, S_promiscuus_M_contig2_5413_1, S_promiscuus_M_contig77_17776_1, S_promiscuus_M_contig9_18986_1, S_promiscuus_M_contig9_18987_1, S_promiscuus_M_contig38_11667_1, S_promiscuus_M_contig25_7279_1, S_promiscuus_M_contig49_14146_1, S_promiscuus_M_contig3_9475_1, S_promiscuus_M_contig25_7280_1, S_promiscuus_M_contig107_1333_1, S_promiscuus_M_contig25_7277_1, S_promiscuus_M_contig107_1329_1, S_promiscuus_M_contig25_7276_1, S_promiscuus_M_contig10_1212_1, S_promiscuus_M_contig7_17443_1, S_promiscuus_M_contig7_17309_1, S_promiscuus_M_contig9_19115_1, S_promiscuus_M_contig17_3836_1, S_promiscuus_M_contig9_18647_1, S_promiscuus_M_contig48_14078_1, S_promiscuus_M_contig7_17017_1, S_promiscuus_M_contig14_2867_1, S_promiscuus_M_contig5_14930_1, S_promiscuus_M_contig3_9101_1, S_promiscuus_M_contig42_13280_1, S_promiscuus_M_contig60_16627_1, S_promiscuus_M_contig26_7677_1, S_promiscuus_M_contig19_4366_1, S_promiscuus_M_contig20_5968_1

Subsystem: mixed acid fermentation